Organism: Niastella yeongjuensis. Proteins placed by automatic annotation (unreviewed entries).

Member: 3-hydroxyacyl-CoA dehydrogenase (EC 1.1.1.35). Genes: A4H97_30945 (A0A1V9EP23)
  a (3S)-3-hydroxyacyl-CoA + NAD(+) = a 3-oxoacyl-CoA + NADH + H(+) [RHEA:22432]

Pathway: fatty acid beta-oxidation (lipid metabolism) in Niastella yeongjuensis.
